Organism: Beta vulgaris
Source: MapMan bin assignment (PLAZA 5.0)

Genes assigned to this bin (3):
- EL10Ac2g03654
- EL10Ac4g08082
- EL10Ac9g21498

MapMan bin: Chromatin organisation > post-translational histone modification > histone lysine methylation > AOD group histone demethylase activities > lysine-specific demethylase (LDL/KDM1)
Identifier: 12.3.3.7.1
Parent bin: Chromatin organisation > post-translational histone modification > histone lysine methylation > AOD group histone demethylase activities
